One subsystem of AGORA2 Corynebacterium efficiens YS 314, a genome-scale metabolic model of Corynebacterium efficiens YS 314, version 2.01: 10 reactions and 11 genes.

1. 2-Oxo-2,5-dihydrofuran-5-acetate delta3-delat2-isomerase, EC 5.3.3.4
   Muconolactone <=> 5-Oxo-4,5-dihydrofuran-2-acetate  (cytosol)
   Genes: CE_RS11400

2. 3-oxoadipate enol-lactone hydrolase, EC 3.1.1.24
   5-Oxo-4,5-dihydrofuran-2-acetate + H2O => 3-Oxoadipate + H+  (cytosol)
   Genes: CE_RS11370

3. protocatechuate 3,4-dioxygenase, EC 1.13.11.3
   Protocatechuate + O2 => 3-Carboxy-cis,cis-muconate + 2 H+  (cytosol)
   Genes: CE_RS11390 or CE_RS11395

4. 2-Carboxy-2,5-dihydro-5-oxofuran-2-acetate lyase (decyclizing), EC 5.5.1.2
   2-Carboxy-2,5-dihydro-5-oxofuran-2-acetate <=> 3-Carboxy-cis,cis-muconate + H+  (cytosol)
   Genes: CE_RS11385

5. benzoate 1,2-dioxygenase, EC 1.14.12.10
   benzoate + H+ + NADH + O2 => cis-1,2-dihydroxycyclohexa-3,5-diene-1-carboxylate + NAD+  (cytosol)
   Genes: CE_RS11420 or CE_RS11415

6. 1,2-dihydrodihydroxybenzoate dehydrogenase, EC 1.3.1.25
   cis-1,2-dihydroxycyclohexa-3,5-diene-1-carboxylate + NAD+ => Catechol + CO2 + H+ + NADH  (cytosol)
   Genes: CE_RS11430

7. catechol 1,2-dioxygenase, EC 1.13.11.1
   Catechol + O2 => cis,cis-Muconate + H+  (cytosol)
   Genes: CE_RS11410

8. muconate cycloisomerase, EC 5.5.1.1
   cis,cis-Muconate + H+ <=> mucolactone  (cytosol)
   Genes: CE_RS11405

9. Benzoate 1,2-dioxygenase, NADP, EC 1.14.12.10
   benzoate + H+ + NADPH + O2 => cis-1,2-dihydroxycyclohexa-3,5-diene-1-carboxylate + NADP+  (cytosol)
   Genes: CE_RS11420 or CE_RS11415

10. 4-carboxymuconolactone decarboxylase, EC 4.1.1.44
   2-Carboxy-2,5-dihydro-5-oxofuran-2-acetate + H+ => 5-Oxo-4,5-dihydrofuran-2-acetate + CO2  (cytosol)
   Genes: CE_RS11380

Subsystem: Benzoate degradation